Organism: Daucus carota
Source: MapMan bin assignment (PLAZA 5.0)

Component NDUFB1 (1):
DCAR_013214

Component NDUFB2 (2):
DCAR_016755 DCAR_013903

Component NDUFB3 (1):
DCAR_001733

Component NDUFB4 (1):
DCAR_019791

Component NDUFB7 (1):
DCAR_002637

Component NDUFB8 (1):
DCAR_027789

Component NDUFB10 (2):
DCAR_011353, DCAR_015141

Component NDUFB11 (1):
DCAR_013570

MapMan bin: Cellular respiration > oxidative phosphorylation > NADH dehydrogenase complex > non-core modules > beta subcomplex
Identifier: 2.4.1.4.2
Parent bin: Cellular respiration > oxidative phosphorylation > NADH dehydrogenase complex > non-core modules
Child terms with annotated genes: Cellular respiration > oxidative phosphorylation > NADH dehydrogenase complex > non-core modules > beta subcomplex > component NDUFB1 (1); Cellular respiration > oxidative phosphorylation > NADH dehydrogenase complex > non-core modules > beta subcomplex > component NDUFB2 (2); Cellular respiration > oxidative phosphorylation > NADH dehydrogenase complex > non-core modules > beta subcomplex > component NDUFB3 (1); Cellular respiration > oxidative phosphorylation > NADH dehydrogenase complex > non-core modules > beta subcomplex > component NDUFB4 (1); Cellular respiration > oxidative phosphorylation > NADH dehydrogenase complex > non-core modules > beta subcomplex > component NDUFB7 (1); Cellular respiration > oxidative phosphorylation > NADH dehydrogenase complex > non-core modules > beta subcomplex > component NDUFB8 (1); Cellular respiration > oxidative phosphorylation > NADH dehydrogenase complex > non-core modules > beta subcomplex > component NDUFB10 (2); Cellular respiration > oxidative phosphorylation > NADH dehydrogenase complex > non-core modules > beta subcomplex > component NDUFB11 (1)
